Toluene degradation - Pseudoxanthomonas winnipegensis
KEGG pathway pwi00623
Organism: Pseudoxanthomonas winnipegensis (Prokaryotes > Bacteria > other Gammaproteobacteria > Pseudoxanthomonas)
The steps and any description are KEGG's general ones. This genome's genes are matched to them by orthology.
Class: Metabolism > Xenobiotics biodegradation and metabolism

Reactions
* Benzyl alcohol => Benzaldehyde. Benzyl alcohol + NAD+ <=> Benzaldehyde + NADH + H+ (R01763, EC 1.1.1.90). Catalysed by aryl-alcohol dehydrogenase: MWN52_00095.
* 4-Methylcatechol => 3-Methyl-cis,cis-hexadienedioate. 4-Methylcatechol + Oxygen <=> 3-Methyl-cis,cis-hexadienedioate (R05299, EC 1.13.11.1). Catalysed by catechol 1,2-dioxygenase: catA (MWN52_15000).
* 3-Methyl-cis,cis-hexadienedioate => 4-Methylmuconolactone. 4-Methylmuconolactone <=> 3-Methyl-cis,cis-hexadienedioate (R05300, EC 5.5.1.1). Catalysed by muconate cycloisomerase: MWN52_15010.
* 3-Methyl-cis,cis-hexadienedioate <=> 3-Methylmuconolactone (R09229, EC 5.5.1.1). Catalysed by muconate cycloisomerase: MWN52_15010.
* 3-Chloro-2-methyldienelactone => 3-Chloro-2-methylmaleylacetate. 3-Chloro-2-methyldienelactone + H2O <=> 3-Chloro-2-methylmaleylacetate (R09220, EC 3.1.1.45). Catalysed by carboxymethylenebutenolidase: MWN52_07835.
* 2-Chloro-5-methyl-cis-dienelactone => 2-Chloro-5-methylmaleylacetate. 2-Chloro-5-methyl-cis-dienelactone + H2O <=> 2-Chloro-5-methylmaleylacetate (R09222, EC 3.1.1.45). Catalysed by carboxymethylenebutenolidase: MWN52_07835.
